CTP biosynthesis via salvage pathway in Gelidibacter maritimus

Class: Pyrimidine metabolism. Proteins placed by automatic annotation (unreviewed entries).

Sub-pathway: CTP from cytidine
Step 1 of 3: uridine/cytidine kinase (EC 2.7.1.48). Genes: udk (H3Z82_07910, A0A7W2M4L7)
  uridine + ATP = UMP + ADP + H(+) [RHEA:16825]
  cytidine + ATP = CMP + ADP + H(+) [RHEA:24674]
